ABC transporters - Geobacillus lituanicus
KEGG pathway gli02010
Organism: Geobacillus lituanicus (Prokaryotes > Bacteria > Bacilli > Geobacillus)
Genes are placed on KEGG's reference pathway by orthology. The organism may not use every step.
Class: Environmental Information Processing > Membrane transport

Interactions and regulation (reference wiring, genes placed by orthology):
Key: -> activation, -| inhibition, => induced expression, =| repressed expression, --- binding, -+- dissociation, ..> indirect effect, -/- lost interaction, ... state change.
Orthophosphate is linked to the complex of GLN3_05175 [pstB] + GLN3_05205 [pstA] + GLN3_05210 [pstC] + GLN3_05215 [pstS] (relation type not given)
L-Glutamine is linked to the complex of GLN3_10000 [glnQ] + GLN3_09995 [glnP] + GLN3_09990 [glnH] (relation type not given)
Spermidine/Putrescine is linked to the complex of GLN3_13810 [potA] + GLN3_13815 [potB] + GLN3_13820 [potC] + GLN3_13825 [potD] (relation type not given)
Molybdate is linked to the complex of GLN3_14075 [modB] + GLN3_06365 [modA] (relation type not given)
Bacitracin is linked to the complex of GLN3_04620 [bceA] + GLN3_04625 [bceB] (relation type not given)
Maltose/Maltodextrin is linked to GLN3_13360 [msmX] (relation type not given)
Betaine/Choline/L-Proline is linked to the complex of GLN3_12020 [opuA] + GLN3_12015 [opuBD] (relation type not given)
Galactose oligosaccharide/Cyclomaltodextrin/Maltodextrin is linked to the complex of GLN3_13360 [msmX] + GLN3_13755 [ganQ] + GLN3_13750 [ganP] + GLN3_13745 [cycB] (relation type not given)
L-Valine/L-Leucine/L-Isoleucine is linked to the complex of livF/GLN3_07645 [livF] + livG + GLN3_01635 [livM]/GLN3_07655 [livM] + GLN3_01630 [livH]/GLN3_07660 [livH] + GLN3_01650 [livK]/GLN3_07665 [livK] (relation type not given)
Melibiose/Raffinose/Isomaltotriose is linked to GLN3_13360 [msmX] (relation type not given)
Mannitol/D-Sorbitol is linked to GLN3_13360 [msmX] (relation type not given)
D-Methionine is linked to the complex of GLN3_07760 [metN] + GLN3_07755 [metI] + GLN3_07750 [metQ] (relation type not given)
Sucrose/Maltose/alpha,alpha-Trehalose is linked to GLN3_13360 [msmX] (relation type not given)
Oligopeptide is linked to the complex of GLN3_14325 [oppF] + GLN3_14320 [oppD] + GLN3_14315 [oppC] + GLN3_14310 [oppB] + GLN3_14300 [oppA] (relation type not given)
Cellobiose is linked to GLN3_13360 [msmX] (relation type not given)
alpha-1,5-L-Arabinobiose/alpha-1,5-L-Arabinotriose/alpha-1,5-L-Arabinotetraose is linked to GLN3_13360 [msmX] (relation type not given)
Chitobiose is linked to GLN3_13360 [msmX] (relation type not given)
D-Glucose/D-Mannose is linked to the complex of GLN3_13360 [msmX] + GLN3_08720 [gtsC] + GLN3_08725 [gtsB] + GLN3_08730 [gtsA] (relation type not given)
Adenosine/Inosine/Uridine is linked to the complex of GLN3_16690 [bmpA] + GLN3_16705 [nupC] + GLN3_16695 [nupA] + GLN3_16700 [nupB] (relation type not given)
Zinc cation is linked to the complex of GLN3_05255 [znuC] + GLN3_05250 [znuB] + GLN3_07075 [znuA] (relation type not given)
D-Xylose is linked to the complex of GLN3_02630 [xylG] + GLN3_02625 [xylH] + GLN3_02635 [xylF] (relation type not given)
Cobalt ion is linked to the complex of GLN3_02305 [cbiQ] + GLN3_02315 [cbiM] + GLN3_02300 [cbiO] + GLN3_02310 [cbiN] (relation type not given)
Nickel is linked to the complex of GLN3_02305 [cbiQ] + GLN3_02315 [cbiM] + GLN3_02300 [cbiO] (relation type not given)
Biotin is linked to GLN3_07485 [bioY]/GLN3_07840 [bioY] (relation type not given)
Biotin is linked to the complex of GLN3_13315 [ecfT]/GLN3_11025 [ecfT] + GLN3_11015 [ecfA1] + GLN3_07485 [bioY]/GLN3_07840 [bioY] + GLN3_11020 [ecfA2] (relation type not given)
sn-Glycerol 3-phosphate is linked to the complex of GLN3_03050 [ugpC] + GLN3_03040 [ugpE] + GLN3_03045 [ugpA] + GLN3_03035 [ugpB] (relation type not given)
myo-Inositol is linked to the complex of GLN3_02695 [inositol transport system ATP-binding protein] + GLN3_02690 [inositol transport system permease protein] + GLN3_02700 [inositol transport system substrate-binding protein] (relation type not given)

Genes:
GLN3_06365: molybdate ABC transporter substrate-binding protein [K02020]
GLN3_14075: molybdenum ABC transporter permease subunit [K02018]
GLN3_13825: spermidine/putrescine ABC transporter substrate-binding protein [K11069]
GLN3_13820: spermidine/putrescine ABC transporter permease PotC [K11070]
GLN3_13815: spermidine/putrescine ABC transporter permease [K11071]
GLN3_13810: spermidine/putrescine ABC transporter ATP-binding protein [K11072; EC 7.6.2.11]
GLN3_12015: glycine/betaine ABC transporter [K05846]
GLN3_12020: glycine/betaine ABC transporter ATP-binding protein [K05847; EC 7.6.2.9]
GLN3_13360: sugar ABC transporter ATP-binding protein [K10112; EC 7.5.2.-]
GLN3_13745: ABC transporter substrate-binding protein [K15770]
GLN3_13750: sugar ABC transporter permease [K15771]
GLN3_13755: sugar ABC transporter permease [K15772]
GLN3_16690: BMP family ABC transporter substrate-binding protein [K07335]
GLN3_16700: branched-chain amino acid ABC transporter permease [K23535]
GLN3_16705: sugar ABC transporter permease [K23536]
GLN3_16695: heme ABC transporter ATP-binding protein [K23537]
GLN3_08730: ABC transporter substrate-binding protein [K17315]
GLN3_08725: sugar ABC transporter permease [K17316]
GLN3_08720: hypothetical protein [K17317]
GLN3_02635: D-xylose ABC transporter substrate-binding protein [K10543]
GLN3_02625: sugar ABC transporter permease [K10544]
GLN3_02630: D-xylose ABC transporter ATP-binding protein [K10545; EC 7.5.2.10]
GLN3_02700: rhizopine-binding protein [K17213]
GLN3_02690: sugar ABC transporter permease [K17214]
GLN3_02695: D-xylose ABC transporter ATP-binding protein [K17215]
GLN3_03035: ABC transporter substrate-binding protein [K05813]
GLN3_03045: glycerol-3-phosphate ABC transporter permease [K05814]
GLN3_03040: glycerol-3-phosphate ABC transporter permease [K05815]
GLN3_03050: glycerol-3-phosphate ABC transporter ATP-binding protein [K05816; EC 7.6.2.10]
GLN3_05215: phosphate-binding protein [K02040]
GLN3_05210: phosphate ABC transporter permease subunit PstC [K02037]
GLN3_05205: phosphate ABC transporter, permease protein PstA [K02038]
GLN3_05175: phosphate ABC transporter ATP-binding protein [K02036; EC 7.3.2.1]
GLN3_09990: basic amino acid ABC transporter substrate-binding protein [K10036]
GLN3_09995: amino acid ABC transporter permease [K10037]
GLN3_10000: peptide ABC transporter ATP-binding protein [K10038; EC 7.4.2.1]
GLN3_01650: ethanolamine utilization protein EutJ [K01999]
GLN3_07665: ethanolamine utilization protein EutJ [K01999]
GLN3_01630: branched-chain amino acid ABC transporter permease [K01997]
GLN3_07660: branched-chain amino acid ABC transporter permease [K01997]
GLN3_01635: branched-chain amino acid ABC transporter permease [K01998]
GLN3_07655: branched-chain amino acid ABC transporter permease [K01998]
livG (GLN3_01640): high-affinity branched-chain amino acid ABC transporter ATP-binding protein LivG [K01995]
livG (GLN3_07650): high-affinity branched-chain amino acid ABC transporter ATP-binding protein LivG [K01995]
livF (GLN3_01645): branched-chain amino acid ABC transporter ATP-binding protein [K01996]
GLN3_07645: ABC transporter ATP-binding protein [K01996]
GLN3_07750: methionine ABC transporter substrate-binding protein [K02073]
GLN3_07755: methionine ABC transporter permease [K02072]
GLN3_07760: methionine ABC transporter ATP-binding protein [K02071]
GLN3_14300: peptide ABC transporter substrate-binding protein [K15580]
GLN3_14310: peptide ABC transporter permease [K15581]
GLN3_14315: peptide ABC transporter permease [K15582]
GLN3_14320: peptide ABC transporter ATP-binding protein [K15583]
GLN3_14325: peptide ABC transporter ATP-binding protein [K10823]
GLN3_07075: adhesin [K09815]
GLN3_05250: metal ABC transporter permease [K09816]
GLN3_05255: zinc ABC transporter ATP-binding protein [K09817; EC 7.2.2.20]
GLN3_02310: cobalt ABC transporter substrate-binding protein CbiN [K02009]
GLN3_02315: cobalamin biosynthesis protein CbiM [K02007]
GLN3_02305: cobalt ABC transporter permease [K02008]
GLN3_02300: cobalt ABC transporter ATP-binding protein [K02006]
GLN3_07485: BioY family transporter [K03523]
GLN3_07840: biotin transporter BioY [K03523]
GLN3_13315: ABC transporter permease [K16785]
GLN3_11025: cobalt ABC transporter permease [K16785]
GLN3_11015: energy-coupling factor transporter ATPase [K16786; EC 7.-.-.-]
GLN3_11020: energy-coupling factor ABC transporter ATP-binding protein [K16787; EC 7.-.-.-]
GLN3_04625: bacitracin ABC transporter permease [K11632]
GLN3_04620: bacitracin ABC transporter ATP-binding protein [K11631]
GLN3_12005: lantibiotic permease [K20491]
GLN3_12000: lantibiotic ABC transporter permease [K20492]
GLN3_12010: lantibiotic ABC transporter ATP-binding protein [K20490]
GLN3_03335: ABC transporter permease [K19341]
GLN3_03330: multidrug ABC transporter ATP-binding protein [K19340]
GLN3_08270: cell division protein FtsX [K09811]
GLN3_08275: cell division ATP-binding protein FtsE [K09812]
GLN3_01445: multidrug ABC transporter permease [K16919]
GLN3_01440: ABC transporter [K16921]
GLN3_16955: multidrug ABC transporter permease/ATP-binding protein [K18889]
GLN3_16960: multidrug ABC transporter ATP-binding protein [K18890]
GLN3_01485: ABC transporter ATP-binding protein [K18887]
GLN3_01490: multidrug ABC transporter ATP-binding protein [K18888]
